Alanine, aspartate and glutamate metabolism - Clostridium ljungdahlii
KEGG pathway clj00250
Organism: Clostridium ljungdahlii (Prokaryotes > Bacteria > Clostridia > Clostridium)
Projected from a reference pathway through KEGG orthologs, so not all of it need apply to this organism.
Class: Metabolism > Amino acid metabolism

Reactions:
  4-Aminobutanoate <=> Succinate semialdehyde. 4-Aminobutanoate + 2-Oxoglutarate <=> Succinate semialdehyde + L-Glutamate (R01648, EC 2.6.1.19). Catalysed by 4-aminobutyrate aminotransferase / (S)-3-amino-2-methylpropionate transaminase / 5-aminovalerate transaminase: gabT (CLJU_c20470).
  L-Glutamate <=> Ammonia + 2-Oxoglutarate. L-Glutamate + NADP+ + H2O <=> 2-Oxoglutarate + Ammonia + NADPH + H+ (R00248, EC 1.4.1.13, 1.4.1.4). Catalysed by glutamate dehydrogenase (NADP+): gdh (CLJU_c02660); glutamate synthase (NADPH) small chain: CLJU_c24190, gltD (CLJU_c17380), CLJU_c37240.
  L-Glutamine + 2-Oxoglutarate => L-Glutamate. 2 L-Glutamate + NADP+ <=> L-Glutamine + 2-Oxoglutarate + NADPH + H+ (R00114, EC 1.4.1.13). Catalysed by glutamate synthase (NADPH) small chain: CLJU_c24190, gltD, CLJU_c37240.
  L-Glutamate => L-Glutamine. ATP + L-Glutamate + Ammonia <=> ADP + Orthophosphate + L-Glutamine (R00253, EC 6.3.1.2). Catalysed by glutamine synthetase: glnA (CLJU_c41950).
  L-Glutamine => Ammonia + L-Glutamate. L-Glutamine + H2O <=> L-Glutamate + Ammonia (R00256, EC 6.3.5.5). Catalysed by carbamoyl-phosphate synthase large subunit: carB1 (CLJU_c04410), carB2 (CLJU_c25210); carbamoyl-phosphate synthase small subunit: carA1 (CLJU_c04400), carA2 (CLJU_c25220).
  L-Glutamine => Carbamoyl phosphate. 2 ATP + L-Glutamine + HCO3- + H2O <=> 2 ADP + Orthophosphate + L-Glutamate + Carbamoyl phosphate (R00575, EC 6.3.5.5). Catalysed by carbamoyl-phosphate synthase large subunit: carB1, carB2; carbamoyl-phosphate synthase small subunit: carA1, carA2.
  2-Oxoglutaramate => 2-Oxoglutarate. 2-Oxoglutaramate + H2O <=> 2-Oxoglutarate + Ammonia (R00269, EC 3.5.1.3). Catalysed by omega-amidase: CLJU_c21390.
  L-Glutamine => D-Glucosamine 6-phosphate. L-Glutamine + D-Fructose 6-phosphate <=> L-Glutamate + D-Glucosamine 6-phosphate (R00768, EC 2.6.1.16). Catalysed by glutamine---fructose-6-phosphate transaminase (isomerizing): glmS (CLJU_c40420).
  L-Glutamine => 5-Phosphoribosylamine. 5-Phosphoribosylamine + Diphosphate + L-Glutamate <=> L-Glutamine + 5-Phospho-alpha-D-ribose 1-diphosphate + H2O (R01072, EC 2.4.2.14). Catalysed by amidophosphoribosyltransferase: CLJU_c08560.
  2-Oxosuccinamate => Oxaloacetate. 2-Oxosuccinamate + H2O <=> Oxaloacetate + Ammonia (R00348, EC 3.5.1.3). Catalysed by omega-amidase: CLJU_c21390.
  L-Aspartate <=> Oxaloacetate. L-Aspartate + 2-Oxoglutarate <=> Oxaloacetate + L-Glutamate (R00355, EC 2.6.1.1). Catalysed by aspartate aminotransferase: aspC2 (CLJU_c21290), aspC1 (CLJU_c13340); aspartate aminotransferase: CLJU_c04650.
  L-Aspartate => Oxaloacetate. L-Aspartate + H2O + Oxygen <=> Oxaloacetate + Ammonia + Hydrogen peroxide (R00357, EC 1.4.3.16). Catalysed by L-aspartate oxidase: nadB (CLJU_c24420).
  L-Aspartate => L-Alanine. L-Aspartate <=> L-Alanine + CO2 (R00397, EC 4.1.1.12). Catalysed by aspartate 4-decarboxylase: CLJU_c33270.
  L-Aspartate => Fumarate. L-Aspartate <=> Fumarate + Ammonia (R00490, EC 4.3.1.1). Catalysed by aspartate ammonia-lyase: aspA1 (CLJU_c04170), aspA2 (CLJU_c42370).
  L-Aspartate <=> L-Asparagine. ATP + L-Aspartate + L-Glutamine + H2O <=> AMP + Diphosphate + L-Asparagine + L-Glutamate (R00578, EC 6.3.5.4). Catalysed by asparagine synthase (glutamine-hydrolysing): CLJU_c05460, asnB (CLJU_c26720), asn (CLJU_c17710).
  L-Aspartate => N6-(1,2-Dicarboxyethyl)-AMP. GTP + IMP + L-Aspartate <=> GDP + Orthophosphate + N6-(1,2-Dicarboxyethyl)-AMP (R01135, EC 6.3.4.4). Catalysed by adenylosuccinate synthase: purA (CLJU_c42350).
  N6-(1,2-Dicarboxyethyl)-AMP => Fumarate. N6-(1,2-Dicarboxyethyl)-AMP <=> Fumarate + AMP (R01083, EC 4.3.2.2). Catalysed by adenylosuccinate lyase: purB (CLJU_c13370).
  L-Aspartate => N-Carbamoyl-L-aspartate. Carbamoyl phosphate + L-Aspartate <=> Orthophosphate + N-Carbamoyl-L-aspartate (R01397, EC 2.1.3.2). Catalysed by aspartate carbamoyltransferase catalytic subunit: pyrB (CLJU_c35730), CLJU_c15290; aspartate carbamoyltransferase regulatory subunit: pyrI (CLJU_c35720).
  L-Aspartate => N-(L-Arginino)succinate. ATP + L-Citrulline + L-Aspartate <=> AMP + Diphosphate + N-(L-Arginino)succinate (R01954, EC 6.3.4.5). Catalysed by argininosuccinate synthase: argG (CLJU_c06700).
  N-(L-Arginino)succinate => Fumarate. N-(L-Arginino)succinate <=> Fumarate + L-Arginine (R01086, EC 4.3.2.1). Catalysed by argininosuccinate lyase: argH (CLJU_c06710).
